Cytoskeleton organisation > microtubular network > microtubule Tubulin heterodimer formation > CCT-interacting tubulin folding cofactor (PLP3)
Quercus lobata, MapMan bin assignment (PLAZA 5.0)

Identifier: 20.1.2.3
Parent bin: Cytoskeleton organisation > microtubular network > microtubule Tubulin heterodimer formation

Genes assigned to this bin (1):
- LOC115994002 (thioredoxin domain-containing protein PLP3B-like)
